L-threonine biosynthesis in Halopseudomonas oceani

Class: Amino-acid biosynthesis. Proteins placed by automatic annotation (unreviewed entries).

Sub-pathway: L-threonine from L-aspartate
Step 1 of 5: aspartate kinase (EC 2.7.2.4). Genes: C1949_04045 (A0A2P4EZG4)
  L-aspartate + ATP = 4-phospho-L-aspartate + ADP [RHEA:23776]
Step 2 of 5: aspartate-semialdehyde dehydrogenase (EC 1.2.1.11). Genes: asd (C1949_05700, A0A2P4EWU4)
  L-aspartate 4-semialdehyde + phosphate + NADP(+) = 4-phospho-L-aspartate + NADPH + H(+) [RHEA:24284]
Step 3 of 5: homoserine dehydrogenase (EC 1.1.1.3). Genes: C1949_02350 (A0A2P4EYK5)
  L-homoserine + NAD(+) = L-aspartate 4-semialdehyde + NADH + H(+) [RHEA:15757]
Step 4 of 5: homoserine kinase (EC 2.7.1.39). Genes: thrB (C1949_14125, A0A2P4ESW3)
  L-homoserine + ATP = O-phospho-L-homoserine + ADP + H(+) [RHEA:13985]
Step 5 of 5: threonine synthase (EC 4.2.3.1). Genes: C1949_02355 (A0A2P4EYK6)
  O-phospho-L-homoserine + H2O = L-threonine + phosphate [RHEA:10840]
